Pathway: Glycerophospholipid metabolism - Streptomyces ficellus
KEGG pathway sfic00564
Organism: Streptomyces ficellus (Prokaryotes > Bacteria > Actinomycetota > Streptomyces)
Projected from a reference pathway through KEGG orthologs, so not all of it need apply to this organism.
Class: Metabolism > Lipid metabolism

Phosphatidylethanolamine (PE) biosynthesis, PA => PS => PE (module M00093, complete in this genome):
1. Phosphatidate => CDP-diacylglycerol. CTP + Phosphatidate <=> Diphosphate + CDP-diacylglycerol (R01799, EC 2.7.7.41). Catalysed by phosphatidate cytidylyltransferase: EIZ62_08310.
2. CDP-diacylglycerol => Phosphatidylserine. CDP-diacylglycerol + L-Serine <=> CMP + Phosphatidylserine (R01800, EC 2.7.8.8). Catalysed by CDP-diacylglycerol---serine O-phosphatidyltransferase: pssA (EIZ62_05485).
3. Phosphatidylserine => Phosphatidylethanolamine. Phosphatidylserine <=> Phosphatidylethanolamine + CO2 (R02055, EC 4.1.1.65). Catalysed by phosphatidylserine decarboxylase: EIZ62_05480.

Further reactions:
* 1,2-Diacyl-sn-glycerol => Diacylglycerylhomoserine. 1,2-Diacyl-sn-glycerol + S-Adenosyl-L-methionine <=> Diacylglycerylhomoserine + 5'-Methylthioadenosine (R09072). Catalysed by S-adenosylmethionine-diacylglycerol 3-amino-3-carboxypropyl transferase: EIZ62_30225.
* Diacylglycerylhomoserine => Diacylglyceryl-N,N,N-trimethylhomoserine. Diacylglycerylhomoserine + 3 S-Adenosyl-L-methionine <=> Diacylglyceryl-N,N,N-trimethylhomoserine + 3 S-Adenosyl-L-homocysteine (R09073). Catalysed by S-adenosylmethionine-diacylgycerolhomoserine-N-methlytransferase: EIZ62_30230.
* Phosphatidylcholine => Choline phosphate + 1,2-Diacyl-sn-glycerol. Phosphatidylcholine + H2O <=> 1,2-Diacyl-sn-glycerol + Choline phosphate (R01312, EC 3.1.4.3). Catalysed by phospholipase C: EIZ62_02615, EIZ62_08990.
* sn-Glycero-3-phosphocholine => sn-Glycerol 3-phosphate + Choline. sn-Glycero-3-phosphocholine + H2O <=> Choline + sn-Glycerol 3-phosphate (R01030, EC 3.1.4.46). Catalysed by glycerophosphoryl diester phosphodiesterase: EIZ62_08185, EIZ62_16685, EIZ62_22070, EIZ62_27385, EIZ62_28130, EIZ62_29315.
* sn-Glycerol 3-phosphate <=> Glycerone phosphate. sn-Glycerol 3-phosphate + NAD+ <=> Glycerone phosphate + NADH + H+ (R00842, EC 1.1.1.94). Catalysed by glycerol-3-phosphate dehydrogenase (NAD(P)+): EIZ62_08585.
* 1-Acyl-sn-glycerol 3-phosphate => Phosphatidate. Phosphatidate + CoA <=> 1-Acyl-sn-glycerol 3-phosphate + Acyl-CoA (R02241, EC 2.3.1.51). Catalysed by 1-acyl-sn-glycerol-3-phosphate acyltransferase: EIZ62_24500, EIZ62_26320, EIZ62_27380, EIZ62_28890.
* Glycerone phosphate => sn-Glycerol 1-phosphate. sn-Glycerol 1-phosphate + NAD+ <=> Glycerone phosphate + NADH + H+ (R05679, EC 1.1.1.261). Catalysed by glycerol-1-phosphate dehydrogenase [NAD(P)+]: EIZ62_04395.
* Glycerone phosphate => sn-Glycerol 1-phosphate. sn-Glycerol 1-phosphate + NADP+ <=> Glycerone phosphate + NADPH + H+ (R05680, EC 1.1.1.261). Catalysed by glycerol-1-phosphate dehydrogenase [NAD(P)+]: EIZ62_04395.
* sn-Glycerol 3-phosphate <=> Glycerone phosphate. sn-Glycerol 3-phosphate + NADP+ <=> Glycerone phosphate + NADPH + H+ (R00844, EC 1.1.1.94). Catalysed by glycerol-3-phosphate dehydrogenase (NAD(P)+): EIZ62_08585.
* sn-Glycerol 3-phosphate <=> Glycerone phosphate. sn-Glycerol 3-phosphate + FAD <=> Glycerone phosphate + FADH2 (R00848, EC 1.1.5.3). Catalysed by glycerol-3-phosphate dehydrogenase: EIZ62_02220, EIZ62_12660, EIZ62_26940, EIZ62_30745.
* Phosphatidylethanolamine => Ethanolamine phosphate + 1,2-Diacyl-sn-glycerol. Phosphatidylethanolamine + H2O <=> 1,2-Diacyl-sn-glycerol + Ethanolamine phosphate (R02052, EC 3.1.4.3). Catalysed by phospholipase C: EIZ62_02615, EIZ62_08990.
* sn-Glycero-3-phosphoethanolamine => Ethanolamine + sn-Glycerol 3-phosphate. sn-Glycero-3-phosphoethanolamine + H2O <=> Ethanolamine + sn-Glycerol 3-phosphate (R01470, EC 3.1.4.46). Catalysed by glycerophosphoryl diester phosphodiesterase: EIZ62_08185, EIZ62_16685, EIZ62_22070, EIZ62_27385, EIZ62_28130, EIZ62_29315.
* CDP-diacylglycerol => Phosphatidylglycerophosphate. CDP-diacylglycerol + sn-Glycerol 3-phosphate <=> CMP + Phosphatidylglycerophosphate (R01801, EC 2.7.8.5). Catalysed by CDP-diacylglycerol---glycerol-3-phosphate 3-phosphatidyltransferase: pgsA (EIZ62_07755).
* Phosphatidylglycerol => 1,2-Diacyl-sn-glycerol + 1,2-Diacyl-sn-glycerol. Phosphatidylglycerol + H2O <=> 1,2-Diacyl-sn-glycerol + sn-Glycerol 3-phosphate (R02027, EC 3.1.4.3). Catalysed by phospholipase C: EIZ62_02615, EIZ62_08990.
* CDP-diacylglycerol + Phosphatidylglycerol => Cardiolipin. Phosphatidylglycerol + CDP-diacylglycerol <=> Cardiolipin + CMP (R02030, EC 2.7.8.41). Catalysed by cardiolipin synthase (CMP-forming): EIZ62_28310.
* Phosphatidylglycerol => Cardiolipin. 2 Phosphatidylglycerol <=> Cardiolipin + Glycerol (R07390, EC 2.7.8.-). Catalysed by cardiolipin synthase A/B: EIZ62_01750.

Modules complete in this genome:
* Phosphatidylethanolamine (PE) biosynthesis, PA => PS => PE (M00093)
